# ABC transporters - Rickettsia japonica
KEGG pathway rja02010
Organism: Rickettsia japonica (Prokaryotes > Bacteria > Alphaproteobacteria > Rickettsia)
Genes are placed on KEGG's reference pathway by orthology. The organism may not use every step.
Class: Environmental Information Processing > Membrane transport

The ATP-binding cassette (ABC) transporters form one of the largest known protein families, and are widespread in bacteria, archaea, and eukaryotes. They couple ATP hydrolysis to active transport of a wide variety of substrates such as ions, sugars, lipids, sterols, peptides, proteins, and drugs. The structure of a prokaryotic ABC transporter usually consists of three components; typically two integral membrane proteins each having six transmembrane segments, two peripheral proteins that bind and hydrolyze ATP, and a periplasmic (or lipoprotein) substrate-binding protein. Many of the genes for the three components form operons as in fact observed in many bacterial and archaeal genomes. On the other hand, in a typical eukaryotic ABC transporter, the membrane spanning protein and the ATP-binding protein are fused, forming a multi-domain protein with the membrane-spanning domain (MSD) and the nucleotide-binding domain (NBD).

## Interactions and regulation (reference wiring, genes placed by orthology)
Key: -> activation, -| inhibition, => induced expression, =| repressed expression, --- binding, -+- dissociation, ..> indirect effect, -/- lost interaction, ... state change.
Lipopolysaccharide is linked to the complex of rfbE + rfbA (relation type not given)
Lipoprotein is linked to the complex of lolD + RJP_0804 [lolC_E_F] (relation type not given)
Lipopolysaccharide is linked to the complex of abcT2 + RJP_0883 [lptG] + RJP_0995 [lptF] (relation type not given)
Heme is linked to the complex of ccmA + ccmB + ccmC (relation type not given)
Phospholipid is linked to the complex of mkl + RJP_0098 [mlaE] + RJP_0096 [mlaC] + RJP_0822 [mlaD] (relation type not given)
Zinc cation is linked to the complex of znuC + znuB + znuA (relation type not given)
Biotin is linked to bioY (relation type not given)
Biotin is linked to bioY (relation type not given)

## Genes
RJP_0096: hypothetical protein [K07323]
RJP_0822: ABC transporter substrate binding protein [K02067]
RJP_0098: ABC transporter permease protein [K02066]
mkl (RJP_0099): ribonucleotide ABC transporter ATP-binding protein [K02065]
znuA (RJP_0013): zinc/manganese ABC transporter substrate binding protein [K09815]
znuB (RJP_0682): zinc/manganese ABC transporter permease protein [K09816]
znuC (RJP_0945): zinc ABC transporter ATP-binding protein [K09817; EC 7.2.2.20]
bioY (RJP_0521): bioY family protein [K03523]
rfbA (RJP_0004): O-antigen export system permease protein rfbA [K09690]
rfbE (RJP_0003): O-antigen export system ATP-binding protein rfbE [K09691; EC 7.5.2.14]
RJP_0804: lipoprotein releasing system, transmembrane protein [K09808]
lolD (RJP_0805): lipoprotein releasing system ATP-binding protein lolD [K09810; EC 7.6.2.-]
ccmC (RJP_0941): heme exporter protein C [K02195]
ccmB (RJP_0285): heme exporter protein B [K02194]
ccmA (RJP_0905): heme exporter protein A [K02193; EC 7.6.2.5]
RJP_0995: putative permeases [K07091]
RJP_0883: putative permeases [K11720]
abcT2 (RJP_0502): ABC transporter ATP-binding protein [K06861; EC 7.5.2.5]
msbA1 (RJP_0418): multidrug resistance protein [K11085; EC 7.5.2.6]
aprD (RJP_0338): alkaline protease secretion ATP-binding protein aprD [K12536]
